# Tyrosine metabolism - Burkholderia cepacia DDS 7H-2
KEGG pathway bced00350
Organism: Burkholderia cepacia DDS 7H-2 (Prokaryotes > Bacteria > Betaproteobacteria > Burkholderia)
Derived from the reference map by orthology, which does not show that the pathway is active here.
Class: Metabolism > Amino acid metabolism

## Tyrosine degradation, tyrosine => homogentisate (module M00044, complete in this genome)
(1) L-Tyrosine <=> 3-(4-Hydroxyphenyl)pyruvate. L-Tyrosine + 2-Oxoglutarate <=> 3-(4-Hydroxyphenyl)pyruvate + L-Glutamate (R00734, EC 2.6.1.57, 2.6.1.9). Catalysed by histidinol-phosphate aminotransferase: hisC (DM42_1395), hisC (DM42_2264); aromatic-amino-acid transaminase: DM42_2856, DM42_3611.
(2) 3-(4-Hydroxyphenyl)pyruvate => Homogentisate. 3-(4-Hydroxyphenyl)pyruvate + Oxygen <=> Homogentisate + CO2 (R02521, EC 1.13.11.27). Catalysed by 4-hydroxyphenylpyruvate dioxygenase: hppD (DM42_1508), DM42_3566.
(3) Homogentisate => 4-Maleylacetoacetate. Homogentisate + Oxygen <=> 4-Maleylacetoacetate (R02519, EC 1.13.11.5). Catalysed by homogentisate 1,2-dioxygenase: hmgA (DM42_1009).
(4) 4-Maleylacetoacetate <=> 4-Fumarylacetoacetate (R03181, EC 5.2.1.2). Catalysed by maleylacetoacetate isomerase: maiA (DM42_2259), maiA (DM42_3819).
(5) 4-Fumarylacetoacetate => Acetoacetate + Fumarate. Acetoacetate + Fumarate <=> 4-Fumarylacetoacetate + H2O (R01364, EC 3.7.1.2). Catalysed by fumarylacetoacetase: fahA (DM42_1008); fumarylacetoacetate (FAA) hydrolase: DM42_2160.

## Homoprotocatechuate degradation, homoprotocatechuate => 2-oxohept-3-enedioate (module M00533, complete in this genome)
(1) 3,4-Dihydroxyphenylacetate <=> 2-Hydroxy-5-carboxymethylmuconate semialdehyde. 3,4-Dihydroxyphenylacetate + Oxygen <=> 2-Hydroxy-5-carboxymethylmuconate semialdehyde (R03303, EC 1.13.11.15). Catalysed by 3,4-dihydroxyphenylacetate 2,3-dioxygenase: hpaD (DM42_3718).
(2) 2-Hydroxy-5-carboxymethylmuconate semialdehyde <=> 5-Carboxymethyl-2-hydroxymuconate. 2-Hydroxy-5-carboxymethylmuconate semialdehyde + NAD+ + H2O <=> 5-Carboxymethyl-2-hydroxymuconate + NADH + H+ (R04418, EC 1.2.1.60). Catalysed by 5-carboxymethyl-2-hydroxymuconic-semialdehyde dehydrogenase: hpaE (DM42_3719).
(3) 5-Carboxymethyl-2-hydroxymuconate <=> 5-Carboxy-2-oxohept-3-enedioate (R04379, EC 5.3.3.10). Catalysed by 5-carboxymethyl-2-hydroxymuconate isomerase: DM42_3717.
(4) 5-Carboxy-2-oxohept-3-enedioate => 2-Hydroxyhepta-2,4-dienedioate. 5-Carboxy-2-oxohept-3-enedioate <=> 2-Hydroxyhepta-2,4-dienedioate + CO2 (R04380, EC 4.1.1.68). Catalysed by 5-oxopent-3-ene-1,2,5-tricarboxylate decarboxylase / 2-hydroxyhepta-2,4-diene-1,7-dioate isomerase: hpaG (DM42_3720), hpaG (DM42_3721).
(5) 2-Hydroxyhepta-2,4-dienedioate <=> 2-Oxohept-3-enedioate. 2-Oxohept-3-enedioate <=> 2-Hydroxyhepta-2,4-dienedioate (R04134, EC 5.3.3.-). Catalysed by 5-oxopent-3-ene-1,2,5-tricarboxylate decarboxylase / 2-hydroxyhepta-2,4-diene-1,7-dioate isomerase: hpaG.

## Further reactions
* 3,4-Dihydroxyphenylacetaldehyde => 3,4-Dihydroxyphenylacetate. 3,4-Dihydroxyphenylacetaldehyde + NAD+ + H2O <=> 3,4-Dihydroxyphenylacetate + NADH + H+ (R03300, EC 1.2.1.39). Catalysed by phenylacetaldehyde dehydrogenase: DM42_5692, feaB (DM42_6023).
* 4-Hydroxyphenylacetaldehyde <=> 4-Hydroxyphenylacetate. 4-Hydroxyphenylacetaldehyde + NAD+ + H2O <=> 4-Hydroxyphenylacetate + NADH + H+ (R02695, EC 1.2.1.39). Catalysed by phenylacetaldehyde dehydrogenase: DM42_5692, feaB.
* 2,5-Dihydroxybenzoate => Maleylpyruvate. 2,5-Dihydroxybenzoate + Oxygen <=> Maleylpyruvate (R02656, EC 1.13.11.4). Catalysed by gentisate 1,2-dioxygenase: gtdA (DM42_3821).
* 3-Fumarylpyruvate => Pyruvate + Fumarate. 3-Fumarylpyruvate + H2O <=> Fumarate + Pyruvate (R01085, EC 3.7.1.20). Catalysed by fumarylpyruvate hydrolase: DM42_3820, DM42_6263.
* 4-Hydroxyphenylacetate => 3,4-Dihydroxyphenylacetate. 4-Hydroxyphenylacetate + Oxygen + NADH + H+ <=> 3,4-Dihydroxyphenylacetate + NAD+ + H2O (R02698, EC 1.14.14.9). Catalysed by 4-hydroxyphenylacetate 3-monooxygenase: DM42_4353; flavin reductase (NADH): hpaC (DM42_4452).
* 4-Hydroxyphenylacetaldehyde => 4-Hydroxyphenylethanol. 4-Hydroxyphenylethanol + NAD+ <=> 4-Hydroxyphenylacetaldehyde + NADH + H+ (R04304, EC 1.1.1.90). Catalysed by aryl-alcohol dehydrogenase: xylB (DM42_7069).
* 2-Hydroxyhepta-2,4-dienedioate => 2,4-Dihydroxyhept-2-enedioate. 2-Hydroxyhepta-2,4-dienedioate + H2O <=> 2,4-Dihydroxyhept-2-enedioate (R06897, EC 4.2.1.-). Catalysed by 2-oxo-hept-3-ene-1,7-dioate hydratase: hpaH (DM42_3716).
* 2,4-Dihydroxyhept-2-enedioate => Succinate semialdehyde. Succinate semialdehyde + Pyruvate <=> 2,4-Dihydroxyhept-2-enedioate (R01647, EC 4.1.2.52). Catalysed by 4-hydroxy-2-oxoheptanedioate aldolase: hpaI (DM42_3715).
* Succinate semialdehyde => Succinate. Succinate semialdehyde + NAD+ + H2O <=> Succinate + NADH + H+ (R00713, EC 1.2.1.16). Catalysed by succinate-semialdehyde dehydrogenase / glutarate-semialdehyde dehydrogenase: DM42_3546, gabD (DM42_5412), gabD (DM42_5876), DM42_6876.
* Succinate semialdehyde => Succinate. Succinate semialdehyde + NADP+ + H2O <=> Succinate + NADPH + H+ (R00714, EC 1.2.1.16, 1.2.1.79). Catalysed by succinate-semialdehyde dehydrogenase / glutarate-semialdehyde dehydrogenase: DM42_3546, gabD, DM42_6876.
* 2-Oxohept-3-enedioate => 2,4-Dihydroxyhept-2-enedioate. 2-Oxohept-3-enedioate + H2O <=> 2,4-Dihydroxyhept-2-enedioate (R04132, EC 4.2.1.-). Catalysed by 2-oxo-hept-3-ene-1,7-dioate hydratase: hpaH.
* 3-Hydroxyphenylacetate => 3,4-Dihydroxyphenylacetate. 3-Hydroxyphenylacetate + Oxygen + NADH + H+ <=> 3,4-Dihydroxyphenylacetate + NAD+ + H2O (R03299, EC 1.14.14.9). Catalysed by 4-hydroxyphenylacetate 3-monooxygenase: DM42_4353; flavin reductase (NADH): hpaC.
* (R)-3-(4-Hydroxyphenyl)lactate <=> 3-(4-Hydroxyphenyl)pyruvate. (R)-3-(4-Hydroxyphenyl)lactate + NAD+ <=> 3-(4-Hydroxyphenyl)pyruvate + NADH + H+ (R03337, EC 1.1.1.237). Catalysed by hydroxycarboxylate dehydrogenase B: DM42_5847.
* (R)-3-(4-Hydroxyphenyl)lactate <=> 3-(4-Hydroxyphenyl)pyruvate. (R)-3-(4-Hydroxyphenyl)lactate + NADP+ <=> 3-(4-Hydroxyphenyl)pyruvate + NADPH + H+ (R03339, EC 1.1.1.237). Catalysed by hydroxycarboxylate dehydrogenase B: DM42_5847.
* 3,4-Dihydroxyphenylethyleneglycol <=> 3,4-Dihydroxymandelaldehyde. 3,4-Dihydroxyphenylethyleneglycol + NAD+ <=> 3,4-Dihydroxymandelaldehyde + NADH + H+ (R04880, EC 1.1.1.1). Catalysed by S-(hydroxymethyl)glutathione dehydrogenase / alcohol dehydrogenase: DM42_2465, DM42_664; alcohol dehydrogenase, propanol-preferring: DM42_3516, DM42_4877, DM42_6548.

## Modules complete in this genome
* Tyrosine degradation, tyrosine => homogentisate (M00044)
* Homoprotocatechuate degradation, homoprotocatechuate => 2-oxohept-3-enedioate (M00533)
